RNA biosynthesis > DNA-dependent RNA polymerase complexes > RNA polymerase I complex > subunit NRPA9
Oryza sativa Japonica Group, MapMan bin assignment (MapMan store resource 541)

Identifier: 15.1.1.6
Parent bin: RNA biosynthesis > DNA-dependent RNA polymerase complexes > RNA polymerase I complex

Genes assigned to this bin (1):
- LOC4333888 (uncharacterized LOC4333888)
